Organism: Chara braunii
Source: MapMan bin assignment (PLAZA 5.0)

Genes assigned to this bin (2):
- CBR_g40319
- CBR_g72682

MapMan bin: RNA biosynthesis > transcriptional regulation > transcription factor (SRS)
Identifier: 15.5.45
Parent bin: RNA biosynthesis > transcriptional regulation
